3-deoxy-D-manno-octulosonate biosynthesis in Tenacibaculum aiptasiae

Class: Carbohydrate biosynthesis. Proteins placed by automatic annotation (unreviewed entries).

Sub-pathway: 3-deoxy-D-manno-octulosonate from D-ribulose 5-phosphate
Step 2 of 3: 3-deoxy-8-phosphooctulonate synthase (EC 2.5.1.55). Genes: kdsA (F7018_12240, A0A7J5ACE3)
  D-arabinose 5-phosphate + phosphoenolpyruvate + H2O = 3-deoxy-alpha-D-manno-2-octulosonate-8-phosphate + phosphate [RHEA:14053]
